L-cysteine biosynthesis in Blastococcus aurantiacus

Class: Amino-acid biosynthesis. Proteins placed by automatic annotation (unreviewed entries).

Sub-pathway: L-cysteine from L-homocysteine and L-serine
Step 1 of 2: cystathionine beta-synthase (EC 4.2.1.22). Genes: SAMN05660662_2066 (A0A1G7KTH6)
  L-homocysteine + L-serine = L,L-cystathionine + H2O [RHEA:10112]
